Protein homeostasis > proteolysis > serine-type peptidase activities > S8-class protease (subtilisin) families > protease (SBT5)
Triticum turgidum, MapMan bin assignment (PLAZA 5.0)

Identifier: 19.4.2.1.5
Parent bin: Protein homeostasis > proteolysis > serine-type peptidase activities > S8-class protease (subtilisin) families

Genes assigned to this bin (13):
TRITD2Av1G254240, TRITD2Bv1G216930, TRITD3Av1G185680, TRITD3Av1G185750, TRITD3Bv1G168400, TRITD5Av1G010460, TRITD5Av1G156210, TRITD5Bv1G008230, TRITD5Bv1G145010, TRITD6Av1G064700, TRITD6Bv1G071730, TRITD7Av1G205300, TRITD7Bv1G159450
